Organism: Staphylococcus aureus. Proteins placed by automatic annotation (unreviewed entries).

Sub-pathway: D-glyceraldehyde 3-phosphate from glycerone phosphate
Step 1 of 1: triose-phosphate isomerase (EC 5.3.1.1). Genes: tpi (G3FM60), tpi71 (Q5ZEU0), tpi67 (Q5ZEU2), Q8KRL6
  D-glyceraldehyde 3-phosphate = dihydroxyacetone phosphate [RHEA:18585]

Pathway: glycolysis (carbohydrate degradation) in Staphylococcus aureus.
